One subsystem of Gut microbiome atlas model msp_0819, a genome-scale metabolic model of Candidatus Gastranaerophilales bacterium HUM 2 / Candidatus Melainabacteria bacterium MEL.A1 (metagenomic species pangenome msp_0819): 9 reactions.
The model file names no subsystems; reactions are grouped by the subsystem or pathway that their identifiers have in BiGG, VMH, KEGG or MetaCyc, so a group may be only a fragment of its pathway.

reaction | equation | compartment | EC | gene rule | PMID
UDP-N-acetylmuramoyl-L-alanyl-D-glutamyl-L-lysine:alanyl-D-alanine | ATP + Ala-Ala + UDP-N-acetylmuramoyl-L-alanyl-D-glutamyl-L-lysine => ADP + Phosphate + H+ + UDP-N-acetylmuramoyl-L-alanyl-D-glutamyl-L-lysyl-D-alanyl-D-alanine | cytosol | 6.3.2.10 | - | -
UDP-N-acetylmuramoyl-L-alanyl-D-glutamyl-L-lysine:alanyl-D-alanine | ATP + Ala-Ala + UDP-N-acetylmuramoyl-L-alanyl-gamma-D-glutamyl-L-lysine => ADP + Phosphate + H+ + UDPMurAc(oyl-L-Ala-D-gamma-Glu-L-Lys-D-Ala-D-Ala) | cytosol | 6.3.2.10 | - | -
UDPMurAc(oyl-L-Ala-D-gamma-Glu-L-Lys-D-Ala-D-Ala):undecaprenyl- | Undecaprenylphosphate + UDPMurAc(oyl-L-Ala-D-gamma-Glu-L-Lys-D-Ala-D-Ala) <=> UMP + MurAc(oyl-L-Ala-D-gamma-Glu-L-Lys-D-Ala-D-Ala)-diphospho- undecaprenol | cytosol | 2.7.8.13 | - | -
UDPMurAc(oyl-L-Ala-D-gamma-Glu-L-Lys-D-Ala-D-Ala):undecaprenyl- | Undecaprenylphosphate + UDP-N-acetylmuramoyl-L-alanyl-D-glutamyl-6-carboxy-L-lysyl-D-alanyl- D-alanine <=> UMP + Undecaprenyl-diphospho-N-acetylmuramoyl-L-alanyl-D-glutamyl-meso-2-6-diaminopimeloyl-D-alanyl-D-alanine | cytosol | 2.7.8.13 | - | -
UDP-N-acetylglucosamine-N-acetylmuramyl-(pentapeptide)pyrophosphoryl-undecaprenol N-acetylglucosamine transferase | UDP-N-acetylglucosamine + Undecaprenyl-diphospho-N-acetylmuramoyl-L-alanyl-D-glutamyl-meso-2-6-diaminopimeloyl-D-alanyl-D-alanine <=> UDP + Undecaprenyl-diphospho-N-acetylmuramoyl--N-acetylglucosamine-L-ala-D-glu-meso-2-6-diaminopimeloyl-D-ala-D-ala | cytosol | 2.4.1.227 | - | -
UDP-N-acetylglucosamine-N-acetylmuramyl-(pentapeptide)pyrophosphoryl-undecaprenol N-acetylglucosamine transferase | UDP-N-acetylglucosamine + MurAc(oyl-L-Ala-D-gamma-Glu-L-Lys-D-Ala-D-Ala)-diphospho- undecaprenol <=> UDP + Undecaprenyl-diphospho-N-acetylmuramoyl-(N-acetylglucosamine)-L-alanyl-gamma-D-glutamyl-L-lysyl-D-alanyl-D-alanine | cytosol | 2.4.1.227 | - | -
Undecaprenyl-diphospho-N-acetylmuramoyl-(N-acetylglucosamine)- | ATP + NH3 + Undecaprenyl-diphospho-N-acetylmuramoyl-(N-acetylglucosamine)-L-alanyl-gamma-D-glutamyl-L-lysyl-D-alanyl-D-alanine => ADP + Phosphate + H+ + Undecaprenyl-diphospho-N-acetylmuramoyl-(N-acetylglucosamine)-L-alanyl-D-isoglutaminyl-L-lysyl-D-alanyl-D-alanine | cytosol | 6.3.1.2 | - | -
ATP:undecaprenol phosphotransferase | ATP + Undecaprenol => ADP + Undecaprenylphosphate | cytosol | 2.7.1.66 | - | -
Undecaprenyl-diphosphate phosphohydrolase | H2O + Bactoprenyl diphosphate => Phosphate + H+ + Undecaprenylphosphate | cytosol | 3.6.1.27 | - | -

Subsystem: Peptidoglycan biosynthesis